A KEGG organism pathway
Organism: Sulfuricaulis limicola (Prokaryotes > Bacteria > other Gammaproteobacteria > Sulfuricaulis)
The steps and any description are KEGG's general ones. This genome's genes are matched to them by orthology.

## Reactions
Phenylpyruvate <=> L-Phenylalanine. L-Phenylalanine + 2-Oxoglutarate <=> Phenylpyruvate + L-Glutamate (R00694, EC 2.6.1.1, 2.6.1.9). Catalysed by aspartate aminotransferase: SCL_1506; histidinol-phosphate aminotransferase: SCL_1180, SCL_2184.
D-Phenylalanine => Phenylpyruvate. D-Phenylalanine + H2O + Quinone <=> Phenylpyruvate + Ammonia + Hydroquinone (R01374, EC 1.4.5.1). Catalysed by D-amino-acid dehydrogenase: SCL_0612.
Phenylpyruvate <=> 2-Hydroxy-3-phenylpropenoate (R01378, EC 5.3.2.1). Catalysed by phenylpyruvate tautomerase: SCL_2004.
D-Phenylalanine <=> Phenylpyruvate. D-Phenylalanine + 2-Oxoglutarate <=> Phenylpyruvate + D-Glutamate (R01582, EC 2.6.1.21). Catalysed by D-alanine transaminase: SCL_0204.
L-Phenylalanine => 2-Phenylacetamide. L-Phenylalanine + Oxygen <=> 2-Phenylacetamide + CO2 (R00698, EC 1.11.1.21). Catalysed by catalase-peroxidase: SCL_0096.

The pathway described above: Phenylalanine metabolism - Sulfuricaulis limicola
KEGG pathway slim00360
Class: Metabolism > Amino acid metabolism
